# Ubiquinone and other terpenoid-quinone biosynthesis - Aestuarium zhoushanense
KEGG pathway rbz00130
Organism: Aestuarium zhoushanense (Prokaryotes > Bacteria > Alphaproteobacteria > Aestuarium)
Projected from a reference pathway through KEGG orthologs, so not all of it need apply to this organism.
Class: Metabolism > Metabolism of cofactors and vitamins

Ubiquinone (UQ), also called coenzyme Q, and plastoquinone (PQ) are electron carriers in oxidative phosphorylation and photosynthesis, respectively. The quinoid nucleus of ubiquinone is derived from the shikimate pathway; 4-hydroxybenzoate is directly formed from chorismate in bacteria, while it can be formed from either chorismate or tyrosine in yeast. The following biosynthesis of terpenoid moiety involves reactions of prenylation, decarboxylation, and three hydroxylations alternating with three methylations. The order of these reactions are somewhat different between bacteria and yeast. Phylloquinone (vitamin K1), menaquinone (vitamin K2), and tocopherol (vitamin E) are fat-soluble vitamins. Phylloquinone is a compound present in all photosynthetic plants serving as a cofactor for photosystem I-mediated electron transport. Menaquinone is an obligatory component of the electron-transfer pathway in bacteria.

Ubiquinone biosynthesis, prokaryotes, chorismate (+ polyprenyl-PP) => ubiquinol (module M00117, partly present):
(1) Chorismate <=> 4-Hydroxybenzoate. Reaction R01302. No gene is listed for this step.
(2) 4-Hydroxybenzoate + all-trans-Polyprenyl diphosphate => 4-Hydroxy-3-polyprenylbenzoate. all-trans-Polyprenyl diphosphate + 4-Hydroxybenzoate <=> 4-Hydroxy-3-polyprenylbenzoate + Diphosphate (R05000, EC 2.5.1.39). Catalysed by 4-hydroxybenzoate polyprenyltransferase: B9057_11645.
(3) 4-Hydroxy-3-polyprenylbenzoate => 2-Polyprenylphenol. Reaction R04985. No gene is listed for this step.
(4) 2-Polyprenylphenol => 2-Polyprenyl-6-hydroxyphenol. Reaction R08768. No gene is listed for this step.
(5) 2-Polyprenyl-6-hydroxyphenol => 2-Polyprenyl-6-methoxyphenol. 2-Polyprenyl-6-hydroxyphenol + S-Adenosyl-L-methionine <=> 2-Polyprenyl-6-methoxyphenol + S-Adenosyl-L-homocysteine (R08769, EC 2.1.1.222). Catalysed by 2-polyprenyl-6-hydroxyphenyl methylase / 3-demethylubiquinone-9 3-methyltransferase: B9057_13660.
(6) 2-Polyprenyl-6-methoxyphenol => 2-Methoxy-6-all-trans-polyprenyl-1,4-benzoquinol. 2-Polyprenyl-6-methoxyphenol + Oxygen <=> 2-Methoxy-6-all-trans-polyprenyl-1,4-benzoquinol + H2O (R12658, EC 1.14.13.-). Catalysed by 2-octaprenyl-6-methoxyphenol hydroxylase: B9057_03655.
(7) 2-Methoxy-6-all-trans-polyprenyl-1,4-benzoquinol => 5-Methoxy-2-methyl-3-(all-trans-polyprenyl)benzene-1,4-diol. S-Adenosyl-L-methionine + 2-Methoxy-6-all-trans-polyprenyl-1,4-benzoquinol <=> S-Adenosyl-L-homocysteine + 5-Methoxy-2-methyl-3-(all-trans-polyprenyl)benzene-1,4-diol (R09737, EC 2.1.1.201). Catalysed by demethylmenaquinone methyltransferase / 2-methoxy-6-polyprenyl-1,4-benzoquinol methylase: B9057_14160.
(8) 5-Methoxy-2-methyl-3-(all-trans-polyprenyl)benzene-1,4-diol => 3-Demethylubiquinol. Reaction R12067. No gene is listed for this step.
(9) 3-Demethylubiquinol => Ubiquinol. S-Adenosyl-L-methionine + 3-Demethylubiquinol <=> S-Adenosyl-L-homocysteine + Ubiquinol (R12657, EC 2.1.1.64). Catalysed by 2-polyprenyl-6-hydroxyphenyl methylase / 3-demethylubiquinone-9 3-methyltransferase: B9057_13660.

Further reactions:
  Demethylmenaquinol => Menaquinol. Demethylmenaquinol + S-Adenosyl-L-methionine <=> Menaquinol + S-Adenosyl-L-homocysteine (R09736, EC 2.1.1.163). Catalysed by demethylmenaquinone methyltransferase / 2-methoxy-6-polyprenyl-1,4-benzoquinol methylase: B9057_14160.
  2-Polyprenyl-6-methoxyphenol + Oxygen <=> 2-Polyprenyl-6-methoxy-1,4-benzoquinone + H2O (R08773, EC 1.14.13.-). Catalysed by 2-octaprenyl-6-methoxyphenol hydroxylase: B9057_03655.
  2-Polyprenyl-6-methoxy-1,4-benzoquinone + S-Adenosyl-L-methionine <=> 2-Polyprenyl-3-methyl-6-methoxy-1,4-benzoquinone + S-Adenosyl-L-homocysteine (R08774). Catalysed by demethylmenaquinone methyltransferase / 2-methoxy-6-polyprenyl-1,4-benzoquinol methylase: B9057_14160.
